Valine, leucine and isoleucine degradation in Streptomyces lividans TK24
Subsystem of Streptomyces lividans TK24 (jmcamza/biotech-strains-gems), a genome-scale metabolic model of Streptomyces lividans TK24. It holds 6 reactions and 3 genes.
The model file names no subsystems; reactions are grouped by the subsystem or pathway that their identifiers have in BiGG, VMH, KEGG or MetaCyc, so a group may be only a fragment of its pathway.

- H2O + 2-Methylprop-2-enoyl-CoA → (S)-3-Hydroxyisobutyryl-CoA in the cytosol. 3-hydroxyacyl-CoA dehydratase (3-hydroxyisobutyryl-CoA) (mitochondria) (EC 4.2.1.17), no gene assigned.
- H2O + Trans-2-Methylbut-2-enoyl-CoA ⇌ (S)-3-Hydroxy-2-methylbutyryl-CoA in the cytosol. 2 Methylprop 2 enoyl CoA  2 Methylbut 2 enoyl CoA (EC 4.2.1.17), encoded by WP_003974043.1 or WP_016325922.1.
- NAD+ + (S)-3-Hydroxy-2-methylbutyryl-CoA ⇌ H+ + NADH + 2-Methyl-3-acetoacetyl-CoA in the cytosol. 3 hydroxyacyl CoA dehydrogenase  2 Methylacetoacetyl CoA (EC 1.1.1.35), no gene assigned.
- CoA + 2-Methyl-3-acetoacetyl-CoA → Acetyl-CoA + Propanoyl-CoA in the cytosol. 2-Methylacetyl-CoA thiolase (EC 2.3.1.9), encoded by WP_003975732.1.
- (S)-3-Methyl-2-oxopentanoate + CoA + NAD+ → CO2 + NADH + 2-Methylbutanoyl-CoA in the cytosol. 2-oxoisovalerate dehydrogenase (acylating; 3-methyl-2-oxopentanoate) (EC 1.2.1.25), no gene assigned.
- 4-Methyl-2-oxopentanoate + CoA + NAD+ → CO2 + NADH + Isovaleryl-CoA in the cytosol. 2-oxoisovalerate dehydrogenase (acylating; 4-methyl-2-oxopentaoate) (EC 1.2.1.25), no gene assigned.

Genes: WP_003974043.1, WP_016325922.1, WP_003975732.1